A KEGG organism pathway
Organism: Delphinapterus leucas (beluga whale) (Eukaryotes > Animals > Mammals > Artiodactyla)
The steps and any description are KEGG's general ones. This genome's genes are matched to them by orthology.

[Reaction sequence 1 (genes listed for only part of it)]
Step 1: UDP-glucose <=> UDP-glucuronate. UDP-glucose + H2O + 2 NAD+ <=> UDP-glucuronate + 2 NADH + 2 H+ (R00286, EC 1.1.1.22). Catalysed by UDPglucose 6-dehydrogenase: UGDH (111170501).
Step 2: UDP-glucuronate <=> beta-D-Glucuronoside. UDP-glucuronate + ROH <=> UDP + beta-D-Glucuronoside (R01383, EC 2.4.1.17). Catalysed by glucuronosyltransferase: 111168126, 111168146, 111168149, 111171956.
Step 3: beta-D-Glucuronoside => D-Glucuronate. H2O + beta-D-Glucuronoside <=> D-Glucuronate + Alcohol (R01478, EC 3.2.1.31). Catalysed by beta-glucuronidase: GUSB (111182078); klotho: KL (111175223).
Step 4: D-Glucuronate <=> L-Gulonate. L-Gulonate + NADP+ <=> D-Glucuronate + NADPH + H+ (R01481, EC 1.1.1.2). Catalysed by alcohol dehydrogenase (NADP+): AKR1A1 (111175752).
Step 5: L-Gulonate <=> 3-Dehydro-L-gulonate. L-Gulonate + NAD+ <=> 3-Dehydro-L-gulonate + NADH + H+ (R02640, EC 1.1.1.45). Catalysed by L-gulonate 3-dehydrogenase: CRYL1 (111175144).
Step 6: 3-Dehydro-L-gulonate <=> L-Xylulose. Reaction R01905. No gene is listed for this step.
Step 7: L-Xylulose <=> Xylitol. Xylitol + NADP+ <=> L-Xylulose + NADPH + H+ (R01904, EC 1.1.1.10). Catalysed by L-xylulose reductase: DCXR (111182680).
Step 8: Xylitol <=> D-Xylulose. Xylitol + NAD+ <=> D-Xylulose + NADH + H+ (R01896, EC 1.1.1.14). Catalysed by L-iditol 2-dehydrogenase: SORD (111181643).
Step 9: D-Xylulose <=> D-Xylulose 5-phosphate. ATP + D-Xylulose <=> ADP + D-Xylulose 5-phosphate (R01639, EC 2.7.1.17). Catalysed by xylulokinase: XYLB (111164256).

[Further reactions]
  D-Glucose 1-phosphate => UDP-glucose. UTP + D-Glucose 1-phosphate <=> Diphosphate + UDP-glucose (R00289, EC 2.7.7.9). Catalysed by UTP--glucose-1-phosphate uridylyltransferase: UGP2 (111186511).
  Xylitol <=> D-Xylose. Xylitol + NADP+ <=> D-Xylose + NADPH + H+ (R01431, EC 1.1.1.21). Catalysed by aldehyde reductase: AKR1B1 (111178199).
  D-Ribulose 5-phosphate <=> D-Xylulose 5-phosphate (R01529, EC 5.1.3.1). Catalysed by ribulose-phosphate 3-epimerase: RPE (111171785), 111182490, 111187721.
  D-Ribulose <=> D-Ribulose 5-phosphate. ATP + D-Ribulose <=> ADP + D-Ribulose 5-phosphate (R01526, EC 2.7.1.47). Catalysed by D-ribulokinase: FGGY (111175875).
  L-Arabitol <=> L-Arabinose. L-Arabitol + NAD+ <=> L-Arabinose + NADH + H+ (R01758, EC 1.1.1.21). Catalysed by aldehyde reductase: AKR1B1.
  L-Arabitol <=> L-Arabinose. L-Arabitol + NADP+ <=> L-Arabinose + NADPH + H+ (R01759, EC 1.1.1.21). Catalysed by aldehyde reductase: AKR1B1.
  D-Ribitol 5-phosphate <=> CDP-ribitol. CTP + D-Ribitol 5-phosphate <=> Diphosphate + CDP-ribitol (R02921, EC 2.7.7.40). Catalysed by D-ribitol-5-phosphate cytidylyltransferase: CRPPA (111181747).

[Compounds on the reference map, across all species]
Pyruvate; 2-Oxoglutarate; UDP-glucose; D-Glucose 1-phosphate; Glycerone phosphate; Glycerol; UDP-glucuronate; D-Xylose; D-Glucuronate; D-Ribulose 5-phosphate; 2-Dehydro-3-deoxy-D-gluconate; D-Arabinose; D-Xylulose 5-phosphate; L-Arabinose; Glycolaldehyde; D-Ribulose; D-Xylulose; L-Xylulose; D-Galacturonate; Xylitol; 2,5-Dioxopentanoate; Pectate; Ribitol; D-Lyxose; D-Xylonate; L-Ribulose; D-Mannonate; L-Arabitol; D-Tagaturonate; 3-Dehydro-L-gulonate; Pectin; CDP-ribitol; L-Gulonate; D-Altronate; D-Fructuronate; D-Ribitol 5-phosphate; L-Ribulose 5-phosphate; L-Lyxose; D-Arabitol; D-Xylonolactone; Digalacturonate; L-Glyceraldehyde; D-Xylono-1,4-lactone; beta-D-Glucuronoside; L-Xylulose 5-phosphate; 2-Dehydro-3-deoxy-D-xylonate; 5-Dehydro-4-deoxy-D-glucuronate; (4S)-4,6-Dihydroxy-2,5-dioxohexanoate; (4R,5S)-4,5,6-Trihydroxy-2,3-dioxohexanoate; D-Glucuronate 1-phosphate; L-Xylonate; L-Lyxonate; 4-(4-Deoxy-alpha-D-gluc-4-enuronosyl)-D-galacturonate; L-Xylulose 1-phosphate; 3-Dehydro-L-gulonate 6-phosphate; L-Galactonate; 2-Dehydro-3-deoxy-L-galactonate; 3,6-Anhydro-alpha-L-galactopyranose; 3,6-Anhydro-L-galactonate; D-Ribulose 1-phosphate; 4-Deoxy-L-threo-hex-4-enopyranuronate

The pathway described above: Pentose and glucuronate interconversions - Delphinapterus leucas (beluga whale)
KEGG pathway dle00040
Class: Metabolism > Carbohydrate metabolism

[Modules complete in this genome]
  Ascorbate biosynthesis, animals, glucose-1P => ascorbate (M00129)
  Glucuronate pathway (uronate pathway) (M00014)

[Related pathways]
  Glycolysis / Gluconeogenesis; Citrate cycle (TCA cycle); Pentose phosphate pathway; Galactose metabolism; Ascorbate and aldarate metabolism; Amino sugar and nucleotide sugar metabolism; Glycerolipid metabolism; Inositol phosphate metabolism; Riboflavin metabolism
